# Steroid degradation - Pseudoalteromonas tetraodonis
KEGG pathway ptd00984
Organism: Pseudoalteromonas tetraodonis (Prokaryotes > Bacteria > other Gammaproteobacteria > Pseudoalteromonas)
Projected from a reference pathway through KEGG orthologs, so not all of it need apply to this organism.
Class: Metabolism > Xenobiotics biodegradation and metabolism

Reactions
  3-[(3aS,4S,5R,7aS)-5-Hydroxy-7a-methyl-1-oxooctahydro-1H-inden-4-yl]-3-oxopropanoyl-CoA => Acetyl-CoA + (3aS,4S,5R,7aS)-5-Hydroxy-7a-methyl-1-oxooctahydro-1H-indene-4-carboxyl-CoA. 3-[(3aS,4S,5R,7aS)-5-Hydroxy-7a-methyl-1-oxooctahydro-1H-inden-4-yl]-3-oxopropanoyl-CoA + CoA <=> (3aS,4S,5R,7aS)-5-Hydroxy-7a-methyl-1-oxooctahydro-1H-indene-4-carboxyl-CoA + Acetyl-CoA (R13479, EC 2.3.1.16). Catalysed by acetyl-CoA acyltransferase: fadA (PTET_a0011), fadA (PTET_a1173).
  9-Carboxy-6-methyl-3,7-dioxononanoyl-CoA => Acetyl-CoA + 7-Carboxy-4-methyl-5-oxoheptanoyl-CoA. 9-Carboxy-6-methyl-3,7-dioxononanoyl-CoA + CoA <=> 7-Carboxy-4-methyl-5-oxoheptanoyl-CoA + Acetyl-CoA (R13483, EC 2.3.1.16). Catalysed by acetyl-CoA acyltransferase: fadA.
  3,24-Dioxocholest-4-en-26-oyl-CoA => Propanoyl-CoA + 3-Oxochol-4-en-24-oyl-CoA. 3,24-Dioxocholest-4-en-26-oyl-CoA + CoA <=> 3-Oxochol-4-en-24-oyl-CoA + Propanoyl-CoA (R13467, EC 2.3.1.16). Catalysed by acetyl-CoA acyltransferase: fadA.
  3,22-Dioxochol-4-en-24-oyl-CoA => Acetyl-CoA + 3-Oxopregnene-20-carboxyl-CoA. 3,22-Dioxochol-4-en-24-oyl-CoA + CoA <=> 3-Oxopregnene-20-carboxyl-CoA + Acetyl-CoA (R13471, EC 2.3.1.16). Catalysed by acetyl-CoA acyltransferase: fadA.
